16bestgem Scytosiphon promiscuus MALE: PWY-8346
Organism: Scytosiphon promiscuus
3 reactions and 6 genes.

- 4-aminobutanoate + 2-oxoglutarate ⇌ L-glutamate + succinate semialdehyde in the cytosol. 4-Aminobutanoate:2-oxoglutarate aminotransferase, encoded by S_promiscuus_M_contig3_8933_1.
- succinate semialdehyde + H2O + NAD+ → succinate + NADH + 2 H+ in the cytosol. Succinate-semialdehyde:NAD+ oxidoreductase, encoded by S_promiscuus_M_contig2_4759_1.
- 2-oxoglutarate + L-glutamine + 2 a reduced ferredoxin [iron-sulfur] cluster + 2 H+ → 2 L-glutamate + 2 an oxidized ferredoxin [iron-sulfur] cluster in the cytosol. L-glutamate:ferredoxin oxidoreductase (transaminating), encoded by (S_promiscuus_M_contig4_12645_1) or (S_promiscuus_M_contig13_2353_1) or (S_promiscuus_M_contig2_5369_1) or (S_promiscuus_M_contig14_2789_1).